Organism: Triticum urartu
Source: WheataCyc enzyme list, placed on PMN pathways by enzyme name (computationally predicted pathway/genome database)

Steps:
1. L-cysteine + hydrogen cyanide => hydrogen sulfide + 3-cyano-L-alanine + H+ (EC 4.4.1.9)
   enzyme: beta-cyanoalanine synthase, encoded by TuG1812G0200004557.01, TuG1812G0500003367.01, TuG1812G0200000022.01, TuG1812G0500004336.01
2. H+ + 2 H2O + 3-cyano-L-alanine => ammonium + L-aspartate (EC 3.5.5.4)
   enzyme: beta-cyano-L-alanine nitrilase, encoded by TuG1812S0002352100.01, TuG1812G0600002547.01, TuG1812G0600002548.01, TuG1812G0600003654.01
3. H+ + H2O + 3-cyano-L-alanine <=> L-asparagine (EC 4.2.1.65)
   no enzyme is linked to this step in the database
   follows step 1

Genes (8): TuG1812G0200004557.01, TuG1812G0500003367.01, TuG1812G0200000022.01, TuG1812G0500004336.01, TuG1812S0002352100.01, TuG1812G0600002547.01, TuG1812G0600002548.01, TuG1812G0600003654.01

This is the pathway cyanide detoxification I

Identifier: ASPSYNII-PWY
Synonyms: asparagine biosynthesis II; β-cyanoalanine biosynthesis; cyanide detoxification
Pathway class: Degradation/Utilization/Assimilation - Other; L-asparagine Biosynthesis; Cyanide Detoxification
Linked pathways: hydrogen cyanide -> cyanide degradation
Evidence in the reference record: computational, curator inference
References: PMID 16786295, 11060302, 10889265

Summary (from the reference record of this pathway):
Since the early 1960s, studies have shown that C-14 labelled hydrocyanic acid can be incorporated to asparagine in the seedlings of an array of plants, including sorghum, barley, pea, flax, and soybean [PMID 4798760]. Enzymes that catalyze the two sequential reactions, β-cyanoalanine synthase and β-cyanoalanine hydrolase have been isolated and their enzyme activities have been confirmed in Arabidopsis and other higher plants[PMID 4627358, 11060302, 1055433, 10845460, 10889265]. However the significance of this pathway in asparagine biosynthesis is still not clear. It is argued that it may only serve a role in cyanide detoxification[PMID 4627358, 11060302]. Cyanide is toxic to all living cells. It is a by-product of ethylene biosynthesis in plants (see ethylene biosynthesis I (plants)) and is detoxified to β-cyanoalanine, a non-protein amino acid. β-cyanoalanine is wide-spread in higher plants and is neurotoxic to many animals. It can serve as a plant defense molecule against predators. In many plants, β-cyanoalanine can be further metabolized to asparagine and aspartate[PMID 11060302]. In addition to be a byproduct of ethylene biosynthesis, cyanide is also released from cyanogenic plants, as a defense mechanism (see linamarin degradation).
